# Solute transport > channels > MCU calcium uniporter complex > regulator component MICU

Organism: Selaginella moellendorffii
Source: MapMan bin assignment (PLAZA 5.0)

Genes assigned to this bin (1):
- SMO115G0112

Identifier: 24.3.15.2
Parent bin: Solute transport > channels > MCU calcium uniporter complex
